Organism: Rubrobacter xylanophilus. Proteins placed by automatic annotation (unreviewed entries).

Member: glucosamine-1-phosphate N-acetyltransferase (EC 2.3.1.157); UDP-N-acetylglucosamine diphosphorylase (EC 2.7.7.23). Genes: glmU (RxyAA322_01700, A0A510HEF9)
  alpha-D-glucosamine 1-phosphate + acetyl-CoA = N-acetyl-alpha-D-glucosamine 1-phosphate + CoA + H(+) [RHEA:13725]
  N-acetyl-alpha-D-glucosamine 1-phosphate + UTP + H(+) = UDP-N-acetyl-alpha-D-glucosamine + diphosphate [RHEA:13509]

Pathway: LPS lipid A biosynthesis (bacterial outer membrane biogenesis) in Rubrobacter xylanophilus.
